Organism: Macaca mulatta

Ligands in cell-cell communication lists:
C3: listed by ConnectomeDB2025; inferred from the human pair; PMID 4062888
CCN1: listed by ConnectomeDB2025; inferred from the human pair; PMID 12036876, 12736251
CCN2: listed by ConnectomeDB2025; inferred from the human pair; PMID 12036876, 12736251
CD40LG (CD40 ligand): listed by ConnectomeDB2025; inferred from the human pair; PMID 17372166, 22461623
CFH: listed by ConnectomeDB2025; inferred from the human pair; PMID 9558116
EDIL3: listed by ConnectomeDB2025; inferred from the human pair; PMID 22447028
F10: listed by ConnectomeDB2025; inferred from the human pair; PMID 2835359
F11R: listed by ConnectomeDB2025; inferred from the human pair; PMID 11812992, 15528364
FCER2: listed by ConnectomeDB2025; inferred from the human pair; PMID 7621072
FGA (Fibrinogen alpha chain (Fragment)): listed by ConnectomeDB2025; inferred from the human pair; PMID 11588042, 1671533
FGG: listed by ConnectomeDB2025; inferred from the human pair; PMID 16601240
GP1BA: listed by ConnectomeDB2025; inferred from the human pair; PMID 14530377
HP: listed by ConnectomeDB2025; inferred from the human pair; PMID 8786317
ICAM1 (Intercellular adhesion molecule 1): listed by ConnectomeDB2025; inferred from the human pair; PMID 11353828, 14507735, 15728350, 16252253, 22996336, 9780171
ICAM2: listed by ConnectomeDB2025; inferred from the human pair; PMID 11353828, 15728350, 9786897
ICAM3: listed by ConnectomeDB2025; inferred from the human pair; PMID 11353828, 15728350, 7822326, 7905020
ICAM4: listed by ConnectomeDB2025; inferred from the human pair; PMID 10846180, 15355350, 16985175
ICAM5: listed by ConnectomeDB2025; inferred from the human pair; PMID 10741396, 8995416
ISG15: listed by ConnectomeDB2025; inferred from the human pair; PMID 29100055
JAM3: listed by ConnectomeDB2025; inferred from the human pair; PMID 12208882, 16093349
KNG1: listed by ConnectomeDB2025; inferred from the human pair; PMID 10845911
LPA (Apolipoprotein(a) (Fragment)): listed by ConnectomeDB2025; inferred from the human pair; PMID 16403785
PTN: listed by ConnectomeDB2025; inferred from the human pair; PMID 28939773
SPON2: listed by ConnectomeDB2025; inferred from the human pair; PMID 16105980
THY1 (Thy-1 membrane glycoprotein): listed by ConnectomeDB2025; inferred from the human pair; PMID 15004192, 15850796
VCAM1: listed by ConnectomeDB2025; inferred from the human pair; PMID 10438935

Receptor: ITGB2